Organism: Lactobacillus gasseri ATCC 33323 = JCM 1131. Proteins placed by automatic annotation (unreviewed entries).

Sub-pathway: AMP from IMP
Step 2 of 2: adenylosuccinate lyase (EC 4.3.2.2). Genes: LGAS_0391 (A0A830PMF0)
  N(6)-(1,2-dicarboxyethyl)-AMP = fumarate + AMP [RHEA:16853]
  (2S)-2-[5-amino-1-(5-phospho-beta-D-ribosyl)imidazole-4-carboxamido]succinate = 5-amino-1-(5-phospho-beta-D-ribosyl)imidazole-4-carboxamide + fumarate [RHEA:23920]

Pathway: AMP biosynthesis via de novo pathway (purine metabolism) in Lactobacillus gasseri ATCC 33323 = JCM 1131.
